A KEGG organism pathway
Organism: Pseudarthrobacter quantipunctorum (Prokaryotes > Bacteria > Actinomycetota > Pseudarthrobacter)
Genes are placed on KEGG's reference pathway by orthology. The organism may not use every step.
Only part of this genome's gene assignments is listed here.

Genes:
ligA (WHH00_12325): DNA ligase (NAD+) [K01972; EC 6.5.1.2]
polA (WHH00_09775): DNA polymerase I [K02335; EC 2.7.7.7]
WHH00_11425: DNA-3-methyladenine glycosylase [K03652; EC 3.2.2.21]
WHH00_11245: DNA-formamidopyrimidine glycosylase family protein [K10563; EC 3.2.2.23, 4.2.99.18]
nth (WHH00_02655): endonuclease III [K10773; EC 3.2.2.-, 4.2.99.18]

This pathway is Base excision repair - Pseudarthrobacter quantipunctorum.
KEGG pathway pqa03410
Class: Genetic Information Processing > Replication and repair
